Organism: Lampropedia cohaerens. Proteins placed by automatic annotation (unreviewed entries).

Sub-pathway: 5-aminolevulinate from L-glutamyl-tRNA(Glu)
Step 1 of 2: glutamyl-tRNA reductase (EC 1.2.1.70). Genes: hemA (AAV94_13170, A0A0U1PWT0)
  (S)-4-amino-5-oxopentanoate + tRNA(Glu) + NADP(+) = L-glutamyl-tRNA(Glu) + NADPH + H(+) [RHEA:12344]
Step 2 of 2: glutamate-1-semialdehyde 2,1-aminomutase (EC 5.4.3.8). Genes: hemL (AAV94_03110, A0A0U1Q202)
  (S)-4-amino-5-oxopentanoate = 5-aminolevulinate [RHEA:14265]

Sub-pathway: coproporphyrinogen-III from 5-aminolevulinate
Step 1 of 4: porphobilinogen synthase (EC 4.2.1.24). Genes: AAV94_03830 (A0A0U1Q251)
  2 5-aminolevulinate = porphobilinogen + 2 H2O + H(+) [RHEA:24064]
Step 2 of 4: hydroxymethylbilane synthase (EC 2.5.1.61). Genes: hemC (AAV94_02900, A0A0U1Q2A9)
  4 porphobilinogen + H2O = hydroxymethylbilane + 4 NH4(+) [RHEA:13185]
Step 3 of 4: uroporphyrinogen-III synthase (EC 4.2.1.75). Genes: AAV94_12835 (A0A0U1PWU7)
  hydroxymethylbilane = uroporphyrinogen III + H2O [RHEA:18965]
Step 4 of 4: uroporphyrinogen decarboxylase (EC 4.1.1.37). Genes: hemE (AAV94_03920, A0A0U1Q1N6)
  uroporphyrinogen III + 4 H(+) = coproporphyrinogen III + 4 CO2 [RHEA:19865]

Sub-pathway: protoporphyrinogen-IX from coproporphyrinogen-III (O2 route)
Step 1 of 1: coproporphyrinogen oxidase (EC 1.3.3.3). Genes: hemF (AAV94_00905, A0A0U1Q2M9)
  coproporphyrinogen III + O2 + 2 H(+) = protoporphyrinogen IX + 2 CO2 + 2 H2O [RHEA:18257]

Sub-pathway: protoporphyrin-IX from protoporphyrinogen-IX
Step 1 of 1. Genes: AAV94_09970 (A0A0U1PYF0)
  protoporphyrinogen IX + 3 A = protoporphyrin IX + 3 AH2 [RHEA:62000]
Step 1 of 1: protoporphyrinogen IX dehydrogenase (quinone) (EC 1.3.5.3). Genes: hemG (AAV94_07500, A0A0U1PZQ7)
  protoporphyrinogen IX + 3 a ubiquinone = protoporphyrin IX + 3 a ubiquinol [RHEA:63936]
  protoporphyrinogen IX + 3 a menaquinone = protoporphyrin IX + 3 a menaquinol [RHEA:27409]
  protoporphyrinogen IX + 3 a quinone = protoporphyrin IX + 3 a quinol [RHEA:65032]

Pathway: protoporphyrin-IX biosynthesis (porphyrin-containing compound metabolism) in Lampropedia cohaerens.
